One subsystem of EMBL GEMs Zavarzinella formosa DSM 19928, a genome-scale metabolic model of Zavarzinella formosa DSM 19928: 13 reactions and 17 genes.
The model file names no subsystems; reactions are grouped by the subsystem or pathway that their identifiers have in BiGG, VMH, KEGG or MetaCyc, so a group may be only a fragment of its pathway.

- Sedoheptulose 1,7-bisphosphate ⇌ Dihydroxyacetone phosphate + D-Erythrose 4-phosphate in the cytosol. Sedoheptulose 1,7-bisphosphate D-glyceraldehyde-3-phosphate-lyase (EC 4.1.2.13), encoded by WP_020473872.1.
- Glyceraldehyde 3-phosphate + Sedoheptulose 7-phosphate ⇌ D-Erythrose 4-phosphate + D-Fructose 6-phosphate in the cytosol. Transaldolase (EC 2.2.1.2), encoded by WP_020476048.1 or WP_029630315.1.
- D-Erythrose 4-phosphate + D-Xylulose 5-phosphate ⇌ D-Fructose 6-phosphate + Glyceraldehyde 3-phosphate in the cytosol. Transketolase (EC 2.2.1.1), encoded by WP_020472029.1.
- Alpha-D-Ribose 5-phosphate + D-Xylulose 5-phosphate ⇌ Glyceraldehyde 3-phosphate + Sedoheptulose 7-phosphate in the cytosol. Transketolase (EC 2.2.1.1), encoded by WP_020472029.1.
- D-Glucose 6-phosphate + NADP+ ⇌ 6-phospho-D-glucono-1,5-lactone + H+ + NADPH in the cytosol. Glucose 6-phosphate dehydrogenase (EC 1.1.1.49), encoded by WP_020471174.1 or WP_020476457.1.
- 6-phospho-D-glucono-1,5-lactone + H2O → 6-Phospho-D-gluconate + H+ in the cytosol. 6-phosphogluconolactonase (EC 3.1.1.31), encoded by WP_020475076.1 or WP_020475556.1 or WP_040890470.1.
- 6-Phospho-D-gluconate → 2-Dehydro-3-deoxy-D-gluconate 6-phosphate + H2O in the cytosol. 6-phosphogluconate dehydratase (EC 4.2.1.12), encoded by WP_020469363.1.
- 2-Dehydro-3-deoxy-D-gluconate 6-phosphate → Glyceraldehyde 3-phosphate + Pyruvate in the cytosol. 2-dehydro-3-deoxy-phosphogluconate aldolase (EC 4.1.2.55), encoded by WP_020470728.1 or WP_020474805.1.
- 6-Phospho-D-gluconate + NADP+ → CO2 + NADPH + D-Ribulose 5-phosphate in the cytosol. Phosphogluconate dehydrogenase (EC 1.1.1.44), encoded by WP_020469355.1.
- D-Ribulose 5-phosphate ⇌ D-Xylulose 5-phosphate in the cytosol. Ribulose 5-phosphate 3-epimerase (EC 5.1.3.1), encoded by WP_020473072.1.
- Alpha-D-Ribose 5-phosphate ⇌ D-Ribulose 5-phosphate in the cytosol. Ribose-5-phosphate isomerase (EC 5.3.1.6), encoded by WP_020470024.1 or WP_020475644.1.
- D-Glucose 6-phosphate ⇌ Beta D glucose 6 phosphate in the cytosol. Glucose 6 phosphate isomerase (EC 5.3.1.9), encoded by WP_020474129.1.
- NADP+ + Beta D glucose 6 phosphate → 6-phospho-D-glucono-1,5-lactone + H+ + NADPH in the cytosol. Beta-D-Glucose-6-phosphate NADP+ 1-oxoreductase (EC 1.1.1.49), encoded by WP_020471174.1.

Subsystem: Pentose phosphate pathway